Organism: Ostreococcus lucimarinus
Source: MapMan bin assignment (Mercator4 X4, Ensembl Plants 39)

Genes assigned to this bin (2):
- OSTLU_3993 (hypothetical protein)
- OSTLU_41230 (hypothetical protein)

MapMan bin: Protein modification > O-linked glycosylation > hydroxyproline O-linked glycosylation > RRA-type arabinosyltransferase
Identifier: 18.2.1.4
Parent bin: Protein modification > O-linked glycosylation > hydroxyproline O-linked glycosylation
